One subsystem of KBase model GCF_000195085.1, a genome-scale metabolic model of Candidatus Pelagibacter sp. IMCC9063: 13 reactions and 9 genes.
The model file names no subsystems; reactions are grouped by the subsystem or pathway that their identifiers have in BiGG, VMH, KEGG or MetaCyc, so a group may be only a fragment of its pathway.

1. N2-Acetyl-L-ornithine:2-oxoglutarate aminotransferase, EC 2.6.1.11
   2-Oxoglutarate + N-Acetylornithine <=> L-Glutamate + 2-Acetamido-5-oxopentanoate  (cytosol)
   Genes: SAR11G3_RS00770

2. ATP:L-glutamate 5-phosphotransferase, EC 2.7.2.11
   ATP + L-Glutamate <=> ADP + L-Glutamyl 5-phosphate  (cytosol)
   Genes: SAR11G3_RS02315

3. L-glutamate-5-semialdehyde:NADP+ 5-oxidoreductase (phosphorylating), EC 1.2.1.41
   NADPH + H+ + L-Glutamyl 5-phosphate => NADP + Phosphate + L-Glutamate5-semialdehyde  (cytosol)
   Genes: SAR11G3_RS02310

4. L-glutamate 5-semialdehyde dehydratase (spontaneous)
   L-Glutamate5-semialdehyde => H2O + H+ + 1-Pyrroline-5-carboxylate  (cytosol)

5. Acetyl-CoA:L-glutamate N-acetyltransferase, EC 2.3.1.1
   Acetyl-CoA + L-Glutamate => CoA + H+ + N-Acetyl-L-glutamate  (cytosol)
   Genes: SAR11G3_RS00675

6. N2-Acetyl-L-ornithine:L-glutamate N-acetyltransferase, EC 2.3.1.35
   L-Glutamate + N-Acetylornithine <=> Ornithine + N-Acetyl-L-glutamate  (cytosol)
   Genes: SAR11G3_RS00675

7. Carbamoyl-phosphate:L-ornithine carbamoyltransferase, EC 2.1.3.3
   Ornithine + Carbamoylphosphate => Phosphate + H+ + Citrulline  (cytosol)
   Genes: SAR11G3_RS00765

8. L-ornithine ammonia-lyase (cyclizing; L-proline-forming), EC 4.3.1.12
   Ornithine => NH3 + L-Proline  (cytosol)

9. L-ornithine carboxy-lyase (putrescine-forming), EC 4.1.1.17
   Ornithine + H+ => CO2 + Putrescine  (cytosol)

10. ATP:N-acetyl-L-glutamate 5-phosphotransferase, EC 2.7.2.8
   ATP + N-Acetyl-L-glutamate <=> ADP + n-acetylglutamyl-phosphate  (cytosol)
   Genes: SAR11G3_RS02540

11. N-acetyl-L-glutamate-5-semialdehyde:NADP+ 5-oxidoreductase (phosphrylating), EC 1.2.1.38
   NADPH + H+ + n-acetylglutamyl-phosphate => NADP + Phosphate + 2-Acetamido-5-oxopentanoate  (cytosol)
   Genes: SAR11G3_RS05250

12. 4-Aminobutyraldehyde:NAD+ oxidoreductase, EC 1.2.1.3
   H2O + NADP + 4-Aminobutanal => NADPH + 2 H+ + GABA  (cytosol)
   Genes: SAR11G3_RS03985 and SAR11G3_RS06230

13. 4-aminobutanal:NAD+ 1-oxidoreductase, EC 1.2.1.-, 1.2.1.19, 1.2.1.3
   H2O + NAD + 4-Aminobutanal => NADH + 2 H+ + GABA  (cytosol)
   Genes: SAR11G3_RS03985 and SAR11G3_RS06230

Genes: SAR11G3_RS02315, SAR11G3_RS00675, SAR11G3_RS00770, SAR11G3_RS02540, SAR11G3_RS03985, SAR11G3_RS06230, SAR11G3_RS02310, SAR11G3_RS05250, SAR11G3_RS00765

Subsystem: Arginine and proline metabolism